Solute transport > carrier-mediated transport > APC superfamily > metal cation transporter (NRAMP)
Asparagus officinalis, MapMan bin assignment (PLAZA 5.0)

Identifier: 24.2.3.10
Parent bin: Solute transport > carrier-mediated transport > APC superfamily

Genes assigned to this bin (6):
evm.TU.AsparagusV1_03.2167.V1.1, evm.TU.AsparagusV1_04.2741.V1.1, evm.TU.AsparagusV1_06.25.V1.1, evm.TU.AsparagusV1_07.2989.V1.1, evm.TU.AsparagusV1_08.1245.V1.1, evm.TU.AsparagusV1_10.565.V1.1
